Arginine and proline metabolism - Pseudomonas sichuanensis
KEGG pathway psih00330
Organism: Pseudomonas sichuanensis (Prokaryotes > Bacteria > other Gammaproteobacteria > Pseudomonas)
The steps and any description are KEGG's general ones. This genome's genes are matched to them by orthology.
Class: Metabolism > Amino acid metabolism

Arginine succinyltransferase pathway, arginine => glutamate (module M00879, complete in this genome)
(1) L-Arginine => N2-Succinyl-L-arginine. Succinyl-CoA + L-Arginine <=> CoA + N2-Succinyl-L-arginine (R00832, EC 2.3.1.109). Catalysed by arginine N-succinyltransferase: astA (LOY51_19700), aruF (LOY51_19705).
(2) N2-Succinyl-L-arginine => N2-Succinyl-L-ornithine. N2-Succinyl-L-arginine + 2 H2O <=> N2-Succinyl-L-ornithine + CO2 + 2 Ammonia (R04189, EC 3.5.3.23). Catalysed by succinylarginine dihydrolase: astB (LOY51_19690).
(3) N2-Succinyl-L-ornithine => N-Succinyl-L-glutamate 5-semialdehyde. N2-Succinyl-L-ornithine + 2-Oxoglutarate <=> N-Succinyl-L-glutamate 5-semialdehyde + L-Glutamate (R04217, EC 2.6.1.81). Catalysed by succinylornithine aminotransferase: LOY51_19710.
(4) N-Succinyl-L-glutamate 5-semialdehyde => N-Succinyl-L-glutamate. N-Succinyl-L-glutamate 5-semialdehyde + NAD+ + H2O <=> N-Succinyl-L-glutamate + NADH + H+ (R05049, EC 1.2.1.71). Catalysed by succinylglutamic semialdehyde dehydrogenase: astD (LOY51_19695).
(5) N-Succinyl-L-glutamate => L-Glutamate. N-Succinyl-L-glutamate + H2O <=> L-Glutamate + Succinate (R00411, EC 3.5.1.96). Catalysed by succinylglutamate desuccinylase: astE (LOY51_19680).

Proline biosynthesis, glutamate => proline (module M00015, complete in this genome)
(1) L-Glutamate => L-Glutamyl 5-phosphate. ATP + L-Glutamate <=> ADP + L-Glutamyl 5-phosphate (R00239, EC 2.7.2.11). Catalysed by glutamate 5-kinase: proB (LOY51_23160).
(2) L-Glutamyl 5-phosphate => L-Glutamate 5-semialdehyde. L-Glutamate 5-semialdehyde + Orthophosphate + NADP+ <=> L-Glutamyl 5-phosphate + NADPH + H+ (R03313, EC 1.2.1.41). Catalysed by glutamate-5-semialdehyde dehydrogenase: LOY51_03305.
(3) L-Glutamate 5-semialdehyde <=> (S)-1-Pyrroline-5-carboxylate. L-Glutamate 5-semialdehyde <=> (S)-1-Pyrroline-5-carboxylate + H2O (R03314). Non-enzymatic.
(4) (S)-1-Pyrroline-5-carboxylate <=> L-Proline. L-Proline + NADP+ <=> (S)-1-Pyrroline-5-carboxylate + NADPH + H+ (R01251, EC 1.5.1.2). Catalysed by pyrroline-5-carboxylate reductase: proC (LOY51_25425).

Proline degradation, proline => glutamate (module M00970, complete in this genome)
(1) L-Proline => (S)-1-Pyrroline-5-carboxylate. L-Proline + Quinone <=> (S)-1-Pyrroline-5-carboxylate + Hydroquinone (R01253, EC 1.5.5.2). Catalysed by RHH-type transcriptional regulator, proline utilization regulon repressor / proline dehydrogenase / delta 1-pyrroline-5-carboxylate dehydrogenase: putA (LOY51_24510).
(2) (S)-1-Pyrroline-5-carboxylate <=> L-Glutamate 5-semialdehyde. L-Glutamate 5-semialdehyde <=> (S)-1-Pyrroline-5-carboxylate + H2O (R03314). Non-enzymatic.
(3) L-Glutamate 5-semialdehyde => L-Glutamate. L-Glutamate 5-semialdehyde + NADP+ + H2O <=> L-Glutamate + NADPH + H+ (R13148, EC 1.2.1.88). Catalysed by RHH-type transcriptional regulator, proline utilization regulon repressor / proline dehydrogenase / delta 1-pyrroline-5-carboxylate dehydrogenase: putA.

GABA biosynthesis, prokaryotes, putrescine => GABA (module M00136, partly present)
(1) Putrescine => gamma-L-Glutamylputrescine. Reaction R07414. No gene is listed for this step.
(2) gamma-L-Glutamylputrescine => gamma-Glutamyl-gamma-aminobutyraldehyde. gamma-L-Glutamylputrescine + H2O + Oxygen <=> gamma-Glutamyl-gamma-aminobutyraldehyde + Ammonia + Hydrogen peroxide (R07415, EC 1.4.3.-). Catalysed by gamma-glutamylputrescine oxidase: LOY51_12655, LOY51_12960, LOY51_16630, LOY51_20075, LOY51_26250.
(3) gamma-Glutamyl-gamma-aminobutyraldehyde => 4-(L-gamma-Glutamylamino)butanoate. gamma-Glutamyl-gamma-aminobutyraldehyde + NAD+ + H2O <=> 4-(L-gamma-Glutamylamino)butanoate + NADH + H+ (R07417, EC 1.2.1.99). Catalysed by 4-(gamma-glutamylamino)butanal dehydrogenase: LOY51_16025. Alternatively: gamma-Glutamyl-gamma-aminobutyraldehyde + NADP+ + H2O <=> 4-(L-gamma-Glutamylamino)butanoate + NADPH + H+ (R07418, EC 1.2.1.99). Catalysed by 4-(gamma-glutamylamino)butanal dehydrogenase: LOY51_16025.
(4) 4-(L-gamma-Glutamylamino)butanoate => 4-Aminobutanoate. Reaction R07419. No gene is listed for this step.

Polyamine biosynthesis, arginine => agmatine => putrescine => spermidine (module M00133, partly present)
(1) L-Arginine => Agmatine. L-Arginine <=> Agmatine + CO2 (R00566, EC 4.1.1.19). Catalysed by arginine decarboxylase: LOY51_18505; arginine decarboxylase: speA (LOY51_23810).
(2) Agmatine => Putrescine. Agmatine + H2O <=> Putrescine + Urea (R01157, EC 3.5.3.11). Catalysed by agmatinase: speB (LOY51_18255).
(3) New starting compound: S-Adenosyl-L-methionine => S-Adenosylmethioninamine. Reaction R00178. No gene is listed for this step.
(4) S-Adenosylmethioninamine + Putrescine => Spermidine. Reaction R01920. No gene is listed for this step.

GABA biosynthesis, eukaryotes, putrescine => GABA (module M00135, partly present)
(1) Putrescine => N-Acetylputrescine. Reaction R01156. No gene is listed for this step.
(2) N-Acetylputrescine => N4-Acetylaminobutanal. N-Acetylputrescine + H2O + Oxygen <=> N4-Acetylaminobutanal + Ammonia + Hydrogen peroxide (R04025, EC 1.4.3.4). Catalysed by monoamine oxidase: LOY51_24720.
(3) N4-Acetylaminobutanal => 4-Acetamidobutanoate. N4-Acetylaminobutanal + NAD+ + H2O <=> 4-Acetamidobutanoate + NADH + H+ (R05050, EC 1.2.1.3). Catalysed by aldehyde dehydrogenase (NAD+): LOY51_15665.
(4) 4-Acetamidobutanoate => 4-Aminobutanoate. Reaction R01987. No gene is listed for this step.

Further reactions
* (S)-1-Pyrroline-5-carboxylate <=> L-Proline. L-Proline + NAD+ <=> (S)-1-Pyrroline-5-carboxylate + NADH + H+ (R01248, EC 1.5.1.2). Catalysed by pyrroline-5-carboxylate reductase: proC.
* L-Ornithine => Putrescine. L-Ornithine <=> Putrescine + CO2 (R00670, EC 4.1.1.17). Catalysed by ornithine decarboxylase: LOY51_21920.
* 4-Guanidinobutanamide => 4-Guanidinobutanoate. 4-Guanidinobutanamide + H2O <=> 4-Guanidinobutanoate + Ammonia (R03180, EC 3.5.1.4). Catalysed by amidase: LOY51_17480.
* 4-Guanidinobutanoate <=> 4-Aminobutanoate. 4-Guanidinobutanoate + H2O <=> 4-Aminobutanoate + Urea (R01990, EC 3.5.3.7). Catalysed by guanidinobutyrase: speB (LOY51_19955).
* L-Arginine => 5-Guanidino-2-oxopentanoate. L-Arginine + Pyruvate <=> 5-Guanidino-2-oxopentanoate + L-Alanine (R08197, EC 2.6.1.84). Catalysed by arginine:pyruvate transaminase: LOY51_14300, LOY51_15670.
* 5-Guanidino-2-oxopentanoate => 4-Guanidinobutanal. 5-Guanidino-2-oxopentanoate <=> 4-Guanidinobutanal + CO2 (R03178, EC 4.1.1.75). Catalysed by 5-guanidino-2-oxopentanoate decarboxylase: LOY51_15675.
* 4-Guanidinobutanal => 4-Guanidinobutanoate. 4-Guanidinobutanal + NAD+ + H2O <=> 4-Guanidinobutanoate + NADH + H+ (R03177, EC 1.2.1.54). Catalysed by 4-guanidinobutyraldehyde dehydrogenase / NAD-dependent aldehyde dehydrogenase: LOY51_26275.
* Agmatine => N-Carbamoylputrescine. Agmatine + H2O <=> N-Carbamoylputrescine + Ammonia (R01416, EC 3.5.3.12). Catalysed by agmatine deiminase: aguA (LOY51_01530), LOY51_04375, LOY51_04390, aguA (LOY51_16650).
* N-Carbamoylputrescine => Putrescine. N-Carbamoylputrescine + H2O <=> Putrescine + CO2 + Ammonia (R01152, EC 3.5.1.53). Catalysed by N-carbamoylputrescine amidase: aguB (LOY51_04385).
* 4-Aminobutyraldehyde => 4-Aminobutanoate. 4-Aminobutyraldehyde + NADP+ + H2O <=> 4-Aminobutanoate + NADPH + H+ (R01986, EC 1.2.1.3). Catalysed by aldehyde dehydrogenase (NAD+): LOY51_15665.
* 4-Aminobutyraldehyde => 4-Aminobutanoate. 4-Aminobutyraldehyde + NAD+ + H2O <=> 4-Aminobutanoate + NADH + H+ (R02549, EC 1.2.1.19, 1.2.1.3, 1.2.1.-). Catalysed by aldehyde dehydrogenase (NAD+): LOY51_15665; aminobutyraldehyde dehydrogenase: LOY51_05950; 4-guanidinobutyraldehyde dehydrogenase / NAD-dependent aldehyde dehydrogenase: LOY51_26275.
* Putrescine => 4-Aminobutyraldehyde. Putrescine + Pyruvate <=> 4-Aminobutyraldehyde + L-Alanine (R08714, EC 2.6.1.113). Catalysed by putrescine---pyruvate transaminase: LOY51_01250, LOY51_11825.
* Carboxyspermidine => Spermidine. Carboxyspermidine <=> Spermidine + CO2 (R09081, EC 4.1.1.96). Catalysed by carboxynorspermidine decarboxylase: LOY51_17520.
* Creatinine => N-Methylhydantoin. Creatinine + H2O <=> N-Methylhydantoin + Ammonia (R02922, EC 3.5.4.21). Catalysed by cytosine/creatinine deaminase: LOY51_10605; cytosine/creatinine deaminase: LOY51_12375.
* L-Glutamate 5-semialdehyde => L-Glutamate. L-Glutamate 5-semialdehyde + NAD+ + H2O <=> L-Glutamate + NADH + H+ (R00245, EC 1.2.1.88). Catalysed by RHH-type transcriptional regulator, proline utilization regulon repressor / proline dehydrogenase / delta 1-pyrroline-5-carboxylate dehydrogenase: putA.
* (S)-1-Pyrroline-5-carboxylate => L-Glutamate. (S)-1-Pyrroline-5-carboxylate + NAD+ + 2 H2O <=> L-Glutamate + NADH + H+ (R00707, EC 1.2.1.88). Catalysed by RHH-type transcriptional regulator, proline utilization regulon repressor / proline dehydrogenase / delta 1-pyrroline-5-carboxylate dehydrogenase: putA.
* L-1-Pyrroline-3-hydroxy-5-carboxylate => Hydroxyproline. Hydroxyproline + NAD+ <=> L-1-Pyrroline-3-hydroxy-5-carboxylate + NADH + H+ (R03291, EC 1.5.1.2). Catalysed by pyrroline-5-carboxylate reductase: proC.
* L-1-Pyrroline-3-hydroxy-5-carboxylate => Hydroxyproline. Hydroxyproline + NADP+ <=> L-1-Pyrroline-3-hydroxy-5-carboxylate + NADPH + H+ (R03293, EC 1.5.1.2). Catalysed by pyrroline-5-carboxylate reductase: proC.
* L-4-Hydroxyglutamate semialdehyde => L-erythro-4-Hydroxyglutamate. L-erythro-4-Hydroxyglutamate + NADH + H+ <=> L-4-Hydroxyglutamate semialdehyde + NAD+ + H2O (R05051, EC 1.2.1.88). Catalysed by RHH-type transcriptional regulator, proline utilization regulon repressor / proline dehydrogenase / delta 1-pyrroline-5-carboxylate dehydrogenase: putA.
* L-erythro-4-Hydroxyglutamate => (4R)-4-Hydroxy-2-oxoglutarate. L-erythro-4-Hydroxyglutamate + 2-Oxoglutarate <=> (4R)-4-Hydroxy-2-oxoglutarate + L-Glutamate (R05052, EC 2.6.1.1). Catalysed by aspartate aminotransferase: LOY51_19765.
* L-1-Pyrroline-3-hydroxy-5-carboxylate => L-erythro-4-Hydroxyglutamate. L-1-Pyrroline-3-hydroxy-5-carboxylate + NAD+ + 2 H2O <=> L-erythro-4-Hydroxyglutamate + NADH + H+ (R04444, EC 1.2.1.88). Catalysed by RHH-type transcriptional regulator, proline utilization regulon repressor / proline dehydrogenase / delta 1-pyrroline-5-carboxylate dehydrogenase: putA.
* L-1-Pyrroline-3-hydroxy-5-carboxylate => L-erythro-4-Hydroxyglutamate. L-1-Pyrroline-3-hydroxy-5-carboxylate + NADP+ + 2 H2O <=> L-erythro-4-Hydroxyglutamate + NADPH + H+ (R04445, EC 1.2.1.88). Catalysed by RHH-type transcriptional regulator, proline utilization regulon repressor / proline dehydrogenase / delta 1-pyrroline-5-carboxylate dehydrogenase: putA.
* L-Ornithine <=> L-Proline. L-Ornithine <=> L-Proline + Ammonia (R00671, EC 4.3.1.12). Catalysed by ornithine cyclodeaminase: LOY51_09720.
* Peptide => L-Proline. Peptide + H2O <=> L-Proline + Peptide (R00135, EC 3.4.11.5). Catalysed by proline iminopeptidase: pip (LOY51_24940).
* Carboxynorspermidine => Norspermidine. Carboxynorspermidine <=> Norspermidine + CO2 (R09082, EC 4.1.1.96). Catalysed by carboxynorspermidine decarboxylase: LOY51_17520.

Compounds on the reference map, across all species
Peptide; S-Adenosyl-L-methionine; Pyruvate; L-Glutamate; Glyoxylate; L-Arginine; L-Ornithine; Urea; Putrescine; L-Proline; Agmatine; Sarcosine; p-Coumaroyl-CoA; Creatine; Spermidine; 4-Aminobutanoate; Feruloyl-CoA; 5-Aminopentanoate; N-Carbamoylputrescine; L-Aspartate 4-semialdehyde; Nitric oxide; 4-Aminobutyraldehyde; Guanidinoacetate; Spermine; D-Proline; Creatinine; Homocarnosine; 1,3-Diaminopropane; 4-Guanidinobutanoate; N-Carbamoylsarcosine; 5-Amino-2-oxopentanoic acid; S-Adenosylmethioninamine; Hydroxyproline; L-Glutamate 5-semialdehyde; N-Acetyl-L-glutamate 5-semialdehyde; Nopaline; Phosphocreatine; N-Methylhydantoin; 4-Guanidinobutanal; N-Acetylputrescine; 4-Acetamidobutanoate; 4-Guanidinobutanamide; Phosphoguanidinoacetate; L-Glutamyl 5-phosphate; N2-Succinyl-L-arginine; Norspermidine; N2-Succinyl-L-ornithine; 1-Pyrroline-2-carboxylate; 5-Guanidino-2-oxopentanoate; (S)-1-Pyrroline-5-carboxylate; Octopine; L-1-Pyrroline-3-hydroxy-5-carboxylate; trans-3-Hydroxy-L-proline; N-Succinyl-L-glutamate; N-Succinyl-L-glutamate 5-semialdehyde; N(omega)-Hydroxyarginine; N4-Acetylaminobutanal; L-4-Hydroxyglutamate semialdehyde; L-Arginine phosphate; (4R)-4-Hydroxy-2-oxoglutarate; L-erythro-4-Hydroxyglutamate; Feruloylputrescine; gamma-L-Glutamylputrescine; gamma-Glutamyl-gamma-aminobutyraldehyde; 4-(L-gamma-Glutamylamino)butanoate; Carboxyspermidine; Carboxynorspermidine; p-Coumaroylputrescine; cis-3-Hydroxy-L-proline; N1-(3-Aminopropyl)agmatine; N1-[(S)-3-amino-3-carboxypropyl]agmatine

Modules complete in this genome
* Proline biosynthesis, glutamate => proline (M00015)
* Arginine succinyltransferase pathway, arginine => glutamate (M00879)
* Proline degradation, proline => glutamate (M00970)

Related pathways
* Citrate cycle (TCA cycle); Arginine biosynthesis; Alanine, aspartate and glutamate metabolism; Glycine, serine and threonine metabolism; Cysteine and methionine metabolism; Lysine degradation; beta-Alanine metabolism; D-Amino acid metabolism; Glutathione metabolism; Glyoxylate and dicarboxylate metabolism; Butanoate metabolism; Pantothenate and CoA biosynthesis
